Organism: Geodermatophilus africanus. Proteins placed by automatic annotation (unreviewed entries).

Other members. Genes: SAMN05660209_00552 (A0A1H3CAN0), SAMN05660209_03397 (A0A1H3LM83)

Pathway: phospholipid metabolism (lipid metabolism) in Geodermatophilus africanus.
